Organism: Olea europaea
Source: MapMan bin assignment (PLAZA 5.0)

Genes assigned to this bin (1):
- Oeu033252.2

MapMan bin: Chromatin organisation > nucleosome remodeling > SWR1 chromatin remodeling complex > component SWC2
Identifier: 12.4.4.2
Parent bin: Chromatin organisation > nucleosome remodeling > SWR1 chromatin remodeling complex
